EMBL GEMs Paracoccus sphaerophysae HAMBI 3106, a genome-scale metabolic model of Paracoccus sphaerophysae HAMBI 3106: subsystems with one or two reactions
The model file names no subsystems; reactions are grouped by the subsystem or pathway that their identifiers have in BiGG, VMH, KEGG or MetaCyc, so a group may be only a fragment of its pathway.

1. 3-oxoadipyl-CoA thiolase, EC 2.3.1.174
   CoA + 3-Oxoadipyl-CoA => Acetyl-CoA + Succinyl-CoA  (cytosol)
   Genes: WP_036721048.1
Subsystem: Benzoate degradation

1. 4-Aminobutyraldehyde:NAD+ oxidoreductase, EC 1.2.1.3
   4-Aminobutanal + H2O + NADP+ => 4-Aminobutanoate + 2 H+ + NADPH  (cytosol)
   Genes: WP_036720008.1
Subsystem: Urea cycle and metabolism of amino groups

1. Acetyl-CoA synthase (propionate), EC 6.2.1.17
   ATP + CoA + Propionate (n-C3:0) => AMP + Propanoyl-CoA + Diphosphate  (cytosol)
   Genes: WP_036716758.1 or WP_036721999.1
Subsystem: Propanoate metabolism

1. Adenylate kinase (d form)
   DAMP + DATP <=> 2 DADP  (cytosol)
   Genes: WP_036719845.1
2. Sulfate adenylyltransferase, EC 2.7.7.4
   ATP + H+ + Sulfate => Adenosine 5'-phosphosulfate + Diphosphate  (cytosol)
   Genes: WP_036719541.1
Subsystem: Nucleotides

1. 4 amino 5 hydroxymethyl 2 methylpyrimidine synthetase
   5-amino-1-(5-phospho-D-ribosyl)imidazole + 2 H+ => 4-Amino-5-hydroxymethyl-2-methylpyrimidine + Glycolaldehyde + Phosphate  (cytosol)
Subsystem: Thiamine metabolism

1. Pyruvate dehydrogenase (dihydrolipoamide dehydrogenase) reversible, EC 1.8.1.4
   NAD+ + Dihydrolipoamide => H+ + NADH + Lipoamide  (cytosol)
   Genes: WP_036720546.1 or WP_036720652.1
2. Oxoglutarate dehydrogenase (lipoamide), EC 1.2.4.2
   2-Oxoglutarate + H+ + Lipoamide <=> CO2 + S Succinyldihydrolipoamide  (cytosol)
   Genes: WP_036722312.1
Subsystem: TCA cycle

1. D-alanine transaminase, EC 2.6.1.21
   2-Oxoglutarate + D-Alanine <=> D-Glutamate + Pyruvate  (cytosol)
   Genes: WP_036720949.1
Subsystem: Stickland Reaction

1. Alcohol dehydrogenase  glycerol  NADP, EC 1.1.1.72
   D-Glyceraldehyde + H+ + NADPH => Glycerol + NADP+  (cytosol)
   Genes: WP_036719995.1
2. D-Glyceraldehyde dehydrogenase, EC 1.2.1.3
   D-Glyceraldehyde + H2O + NAD+ => (R)-Glycerate + 2 H+ + NADH  (cytosol)
   Genes: WP_036717522.1 or WP_036720008.1
Subsystem: Glycerolipid metabolism

1. Alcohol dehydrogenase Propanal, EC 1.1.1.202
   H+ + NADH + Propanal <=> NAD+ + 1-Propanol  (cytosol)
2. Methylmalonate-semialdehyde dehydrogenase (propanol), EC 1.2.1.87
   CoA + NAD+ + Propanal <=> H+ + NADH + Propanoyl-CoA  (cytosol)
   Genes: WP_036717164.1
Subsystem: 1 2 Propanediol Catabolism

1. Aldehyde dehydrogenase  formaldehyde  NAD, EC 1.2.1.46
   Formaldehyde + H2O + NAD+ => Formate + 2 H+ + NADH  (cytosol)
   Genes: WP_036717522.1
Subsystem: Redox Metabolism

1. Allantoin transport in via proton symport
   Allantoin [extracellular space] + H+ [extracellular space] <=> Allantoin [cytosol] + H+ [cytosol]
   Genes: WP_036717119.1
2. Gnnuc, EC 3.2.2.8
   Guanosine + H2O => Guanine + D-Ribose  (cytosol)
   Genes: WP_036716463.1
Subsystem: Purine metabolism

1. Betaine-aldehyde dehydrogenase, EC 1.2.1.8
   Betaine aldehyde + H2O + NAD+ => Glycine betaine + 2 H+ + NADH  (cytosol)
   Genes: WP_036719915.1
2. Glycine-cleavage complex, EC 1.4.4.2
   Glycine + H+ + Lipoylprotein => CO2 + S Aminomethyldihydrolipoylprotein  (cytosol)
   Genes: WP_036718084.1
Subsystem: Glycine, serine and threonine metabolism

1. Betaine-aldehyde dehydrogenase, EC 1.2.1.8
   Betaine aldehyde + H2O + NADP+ => Glycine betaine + 2 H+ + NADPH  (cytosol)
   Genes: WP_036719915.1
Subsystem: Alternate Carbon and Nitrogen source, Amines and Polyamines Metabolism

1. Beta-glucoside kinase
   ATP + H2O + Cellobiose => ADP + D-Glucose 6-phosphate + D-Glucose + H+  (cytosol)
Subsystem: Starch and sucrose metabolism

1. C180SN
   Acetoacetyl-ACP + 23 H+ + 7 Malonyl-[acyl-carrier protein] + 16 NADPH => 7 Acyl carrier protein + 7 CO2 + 8 H2O + 16 NADP+ + Octadecanoyl-ACP (n-C18:0ACP)  (cytosol)
   Genes: WP_036716640.1 and WP_036717031.1 and WP_036717634.1 and WP_052042304.1
2. KAS HP2
   2 H+ + Malonyl-[acyl-carrier protein] + NADPH + Palmitoyl-ACP (n-C16:0ACP) => (R)-3-Hydroxyoctadecanoyl-[acyl-carrier protein] + Acyl carrier protein + CO2 + NADP+  (cytosol)
   Genes: WP_036716640.1 and WP_036717031.1 and WP_036717634.1 and WP_052042304.1
Subsystem: Fatty acid synthesis

1. Cellobiose phosphorylase, EC 2.4.1.20
   Phosphate + Cellobiose <=> D-Glucose 1-phosphate + D-Glucose  (cytosol)
   Genes: WP_052042071.1
Subsystem: Cellulose Metabolism

1. Choline dehydrogenase, EC 1.1.1.1
   Choline + NAD+ => Betaine aldehyde + H+ + NADH  (cytosol)
   Genes: WP_036722175.1 or WP_036722438.1
2. D amino acid oxidase, EC 1.4.3.3
   D-Alanine + H2O + O2 => Hydrogen peroxide + Ammonium + Pyruvate  (cytosol)
   Genes: WP_084115568.1
Subsystem: Other Amino Acid Metabolism

1. Cyanate transport via proton symport
   Cyanate [extracellular space] + H+ [extracellular space] => Cyanate [cytosol] + H+ [cytosol]
2. D-galactarte transport via proton symport, reversible
   D-Galactarate [extracellular space] + H+ [extracellular space] <=> D-Galactarate [cytosol] + H+ [cytosol]
Subsystem: Putative Transporters

1. GTP cyclohydrolase II
   GTP + 3 H2O => Formate + 2 H+ + Diphosphate + 2 5 Diamino 6 hydroxy 4 5 phosphoribosylamino pyrimidine  (cytosol)
   Genes: WP_036718417.1 or WP_036719974.1
2. Diaminohydroxyphosphoribosylaminopyrimidine deaminase
   H+ + H2O + 2 5 Diamino 6 hydroxy 4 5 phosphoribosylamino pyrimidine => 5-Amino-6-(5'-phosphoribosylamino)uracil + Ammonium  (cytosol)
Subsystem: Riboflavin metabolism

1. Formate dehydrogenase, EC 1.2.1.2
   Formate + NAD+ => CO2 + NADH  (cytosol)
   Genes: WP_036716315.1 and WP_036716316.1 and WP_052041795.1
Subsystem: Methane metabolism

1. Ferredoxin---NADP+ reductase, EC 1.18.1.2
   H+ + NADP+ + 2 Reduced ferredoxin <=> NADPH + 2 Oxidized ferredoxin  (cytosol)
Subsystem: Photosynthesis

1. GADktpp, EC 1.1.99.3
   FAD [cytosol] + D-Gluconate [periplasm] <=> FADH2 [cytosol] + 2-Dehydro-D-gluconate [periplasm]
   Genes: WP_036721930.1 and WP_084116021.1
Subsystem: Glycolysis

1. Glycine cleavage complex, EC 2.1.2.10
   5,6,7,8-Tetrahydrofolate + S Aminomethyldihydrolipoylprotein => 5,10-Methylenetetrahydrofolate + Ammonium + Dihydrolipolprotein  (cytosol)
Subsystem: One carbon pool by folate

1. Beta-glucuronidase (tryptophanyl)
   H2O + Tryptophanyl-beta-D-glucuronide => D-Glucuronate + H+ + L-Tryptophan  (cytosol)
2. Glucuronosyltransferase (tryptophanyl)
   L-Tryptophan + UDP-D-glucuronate <=> UDP + Tryptophanyl-beta-D-glucuronide  (cytosol)
Subsystem: Galactose metabolism

1. Glycolate dehydrogenase (NAD), EC 1.1.1.79
   Glyoxylate + H+ + NADH => Glycolate + NAD+  (cytosol)
   Genes: WP_036716938.1 or WP_036719834.1 or WP_036722006.1
2. Glycolate dehydrogenase (NADP), EC 1.1.1.79
   Glyoxylate + H+ + NADPH => Glycolate + NADP+  (cytosol)
   Genes: WP_036716938.1 or WP_036722006.1
Subsystem: Glyoxylate Metabolism

1. Glutathione peridoxase, EC 1.11.1.9
   2 Reduced glutathione + Hydrogen peroxide => Oxidized glutathione + 2 H2O  (cytosol)
   Genes: WP_036716919.1
Subsystem: Glutathione metabolism

1. Hydroxymethylglutaryl-CoA lyase, EC 4.1.3.4
   Hydroxymethylglutaryl CoA => Acetoacetate + Acetyl-CoA  (cytosol)
   Genes: WP_036718526.1
Subsystem: Terpenoid backbone biosynthesis

1. Potassium transport out via proton antiport
   Potassium [cytosol] + H+ [extracellular space] => H+ [cytosol] + Potassium [extracellular space]
   Genes: WP_036720884.1 or WP_036720885.1 or WP_036720887.1 or WP_036720888.1 or WP_036720899.1
Subsystem: Channel-type facilitator

1. Mannose 1 phosphate guanylyltransferase, EC 2.7.7.13
   GTP + H+ + D-Mannose 1-phosphate => GDP-D-mannose + Diphosphate  (cytosol)
   Genes: WP_084115415.1
Subsystem: Fructose and mannose metabolism

1. Myo Inositol 1 phosphate synthase, EC 5.5.1.4
   D-Glucose 6-phosphate => 1D-myo-Inositol 1-phosphate  (cytosol)
Subsystem: Inositol phosphate metabolism

1. Methylmalonate-semialdehyde dehydrogenase (malonic semialdehyde), EC 1.2.1.27
   CoA + Malonate semialdehyde + NAD+ => Acetyl-CoA + CO2 + NADH  (cytosol)
   Genes: WP_036717164.1
Subsystem: Inositol Metabolism

1. Ammomnium proton dissociation
   H+ + Ammonia <=> Ammonium  (cytosol)
   Genes: none (spontaneous)
Subsystem: Other

1. Nucleoside-triphosphatase (ATP), EC 3.6.4.9
   ATP + H2O => ADP + H+ + Phosphate  (cytosol)
   Genes: WP_036718942.1 or WP_036720901.1
2. ATP maintenance requirement, EC 3.6.1.15, 3.6.1.3, 3.6.1.5
   ATP + H2O => ADP + H+ + Phosphate  (cytosol)
   Genes: none (spontaneous)
Subsystem: Biomass and maintenance functions

1. Phenylacetic acid transport via outer membrane porin
   Phenylacetic acid [extracellular space] <=> Phenylacetic acid [periplasm]
   Genes: WP_084115675.1
Subsystem: Aromatic Acid Breakdown

1. Pyruvate dehydrogenase (lipoamide), EC 1.2.4.1
   H+ + Pyruvate + Lipoamide => CO2 + S-Acetyldihydrolipoamide  (cytosol)
   Genes: WP_036718757.1 or WP_036720546.1
2. Pyruvate dehydrogenase (dihydrolipoamide) reversible, EC 2.3.1.12
   CoA + S-Acetyldihydrolipoamide <=> Acetyl-CoA + Dihydrolipoamide  (cytosol)
   Genes: WP_036718703.1
Subsystem: Gluconeogenesis

1. Polyphosphate kinase
   ATP + Diphosphate => ADP + Inorganic triphosphate  (cytosol)
   Genes: WP_036715973.1 or WP_084115576.1
2. Polyphosphate kinase
   ATP + Phosphate => ADP + Diphosphate  (cytosol)
   Genes: WP_084115576.1
Subsystem: Respiration

1. Pyruvate kinase(5), EC 2.7.1.40
   H+ + IDP + Phosphoenolpyruvate => ITP + Pyruvate  (cytosol)
2. Thymidylate synthase (FAD dependent), EC 2.1.1.148
   DUMP + H+ + 5,10-Methylenetetrahydrofolate + NADPH => DTMP + NADP+ + 5,6,7,8-Tetrahydrofolate  (cytosol)
   Genes: WP_036717488.1
Subsystem: Pyrimidine metabolism

1. RBK Dr, EC 2.7.1.16, 2.7.1.47
   ATP + D-Ribulose => ADP + H+ + D-Ribulose 5-phosphate  (cytosol)
   Genes: WP_036717520.1
Subsystem: Pentose and glucuronate interconversions

1. Sucrose phosphate synthase, EC 2.4.1.14
   D-Fructose 6-phosphate + UDPglucose => H+ + Sucrose 6-phosphate + UDP  (cytosol)
   Genes: WP_052042207.1
Subsystem: Glycogen and sucrose metabolism

1. Serine-pyruvate aminotransferase, EC 2.6.1.51
   Pyruvate + L-Serine <=> L-Alanine + Hydroxypyruvate  (cytosol)
   Genes: WP_084115826.1
Subsystem: Alanine, aspartate and glutamate metabolism

1. Succinyl-coA reductase (NADPH), EC 1.2.1.76
   H+ + NADPH + Succinyl-CoA <=> CoA + NADP+ + Succinic semialdehyde  (cytosol)
   Genes: WP_036721807.1
Subsystem: Oxidoreduction of electron transfer metabolites

1. Succinate transport via ABC system
   ATP [cytosol] + H2O [cytosol] + Succinate [extracellular space] => ADP [cytosol] + H+ [cytosol] + Phosphate [cytosol] + Succinate [cytosol]
   Genes: WP_036717191.1
Subsystem: SUCC transport

1. Succinate:fumarate antiporter
   Succinate [cytosol] + Fumarate [extracellular space] <=> Fumarate [cytosol] + Succinate [extracellular space]
Subsystem: FUM transport

1. Hydrogen peroxide reductase (thioredoxin), EC 1.11.1.16
   Hydrogen peroxide + Reduced thioredoxin => 2 H2O + Oxidized thioredoxin  (cytosol)
   Genes: WP_036716919.1
Subsystem: Cofactor and Prosthetic Group Metabolism

1. L-threonine transport via ABC system
   ATP [cytosol] + H2O [cytosol] + L-Threonine [extracellular space] => ADP [cytosol] + H+ [cytosol] + Phosphate [cytosol] + L-Threonine [cytosol]
   Genes: WP_036716327.1 and WP_036716332.1 and WP_036716867.1 and WP_052042210.1 and WP_084115766.1
Subsystem: ATP-driven transport

1. Tryptophan transaminase, EC 2.6.1.27
   2-Oxoglutarate + L-Tryptophan <=> L-Glutamate + Indolepyruvate  (cytosol)
   Genes: WP_036720953.1 or WP_036721037.1 or WP_036722568.1
Subsystem: Tryptophan metabolism

1. UDP-N-acetyl-D-glucosamine 2-epimerase (Hydrolysis), EC 5.1.3.7
   H2O + UDP-N-acetyl-D-glucosamine => N-Acetyl-D-mannosamine + H+ + UDP  (cytosol)
   Genes: WP_036718472.1
Subsystem: Aminosugar metabolism

1. Urease, EC 3.5.1.5
   2 H+ + H2O + Urea => CO2 + 2 Ammonium  (cytosol)
   Genes: (WP_036717183.1 and WP_036717185.1 and WP_036717186.1) or (WP_036717178.1 and WP_036717180.1 and WP_036717181.1 and WP_036717183.1 and WP_036717185.1 and WP_036717186.1 and WP_052041862.1)
Subsystem: UREA CYCLE

1. Urea transport via ABC system (periplasm)
   ATP [cytosol] + H2O [cytosol] + Urea [periplasm] => ADP [cytosol] + H+ [cytosol] + Phosphate [cytosol] + Urea [cytosol]
   Genes: WP_036716869.1 and WP_036717173.1 and WP_036717175.1 and WP_036717176.1 and WP_036717258.1
Subsystem: Transport, ABC system